Organism: Vanilla planifolia
Source: MapMan bin assignment (PLAZA 5.0)

Regulatory nucleoporin (1):
HPP92_005876

MapMan bin: Multi-process regulation > Programmed Cell Death (PCD) system > CPR5-CKI signalling pathway
Identifier: 27.2.9
Parent bin: Multi-process regulation > Programmed Cell Death (PCD) system
Child terms with annotated genes: Multi-process regulation > Programmed Cell Death (PCD) system > CPR5-CKI signalling pathway > regulatory nucleoporin (CPR5) (1)
